Organism: Paracoccidioides brasiliensis. Proteins placed by automatic annotation (unreviewed entries).

Member: sphingolipid 4-desaturase (EC 1.14.19.17). Genes: PADG_08266 (C1GLM5)
  an N-acylsphinganine + 2 Fe(II)-[cytochrome b5] + O2 + 2 H(+) = an N-acylsphing-4-enine + 2 Fe(III)-[cytochrome b5] + 2 H2O [RHEA:46544]
Other members. Genes: PADG_06500 (C1GGR3), PADG_07478 (C1GJP2)

Pathway: sphingolipid metabolism (lipid metabolism) in Paracoccidioides brasiliensis.
